Organism: Alkaliphilus metalliredigens QYMF, genome GCF_000016985.1 (Clostridia); 5 of 5 orthologous groups of one pathway present.

- GcvP1, Glycine cleavage system protein P (pyridoxal-binding), N-terminal domain (COG0403; EC 1.4.4.2): AMET_RS00085 (WP_011971167.1, 447 aa), AMET_RS06695 (WP_012062597.1, 447 aa)
- GcvP2, Glycine cleavage system protein P (pyridoxal-binding), C-terminal domain (COG1003; EC 1.4.4.2): AMET_RS00090 (WP_011971168.1, 481 aa), AMET_RS06700 (WP_012062598.1, 486 aa)
- GcvT, Glycine cleavage system protein T (aminomethyltransferase) (COG0404; EC 2.1.2.10): AMET_RS06685 (WP_012062595.1, 369 aa)
- GcvH, Glycine cleavage system protein H (lipoate-binding) (COG0509): AMET_RS06690 (WP_012062596.1, 127 aa), AMET_RS10020 (WP_012063171.1, 123 aa)
- Lpd, Dihydrolipoyl dehydrogenase (COG1249; EC 1.8.1.4): AMET_RS06185 (WP_012062500.1, 457 aa), AMET_RS09990 (WP_012063165.1, 457 aa)

Pathway or system: Glycine cleavage.
